L-homocysteine biosynthesis in Albimonas donghaensis

Class: Amino-acid biosynthesis. Proteins placed by automatic annotation (unreviewed entries).

Sub-pathway: L-homocysteine from S-adenosyl-L-homocysteine
Step 1 of 1: adenosylhomocysteinase (EC 3.13.2.1). Genes: ahcY (SAMN05444336_102271, A0A1H2W6V9)
  S-adenosyl-L-homocysteine + H2O = L-homocysteine + adenosine [RHEA:21708]
